Organism: Mus musculus (translated from human by orthology)

Regulation collected from pathway and interaction resources:
- Signalling regulators without a cited paper, each activates [this gene product]: Cdh1 [Wang]
- Smarca4 (SWI/SNF-related matrix-associated actin-dependent regulator of chromatin subfamily A member 4) regulates transcription of [this gene product] [PAZAR; PMID 19505939]
- Binding partners, no direction known: Ctnnb1 [HPRD, InnateDB; PMID 14595118]

Target: Ajap1
Identifier: A2ALI5
Protein name: Adherens junction-associated protein 1